Pathway: Starch and sucrose metabolism - Fusarium oxysporum
KEGG pathway fox00500
Organism: Fusarium oxysporum (Eukaryotes > Fungi > Ascomycetes > Sordariomycetes)
Genes are placed on KEGG's reference pathway by orthology. The organism may not use every step.
Class: Metabolism > Carbohydrate metabolism

Glycogen biosynthesis, glucose-1P => glycogen/starch (module M00854, complete in this genome):
(1) D-Glucose 1-phosphate => UDP-glucose. UTP + D-Glucose 1-phosphate <=> Diphosphate + UDP-glucose (R00289, EC 2.7.7.9). Catalysed by UTP--glucose-1-phosphate uridylyltransferase: FOXG_00536.
(2) UDP-glucose => Amylose. UDP-glucose + Amylose <=> UDP + Amylose (R00292, EC 2.4.1.11). Catalysed by glycogen synthase: FOXG_02003; glycogenin: FOXG_04251.
(3) From the substrate of step 1: D-Glucose 1-phosphate => ADP-glucose. Reaction R00948. No gene is listed for this step.
(4) ADP-glucose => Amylose. Reaction R02421. No gene is listed for this step.
(5) Amylose <=> Starch (R02110, EC 2.4.1.18). Catalysed by 1,4-alpha-glucan branching enzyme: FOXG_13927.

Glycogen degradation, glycogen => glucose-6P (module M00855, complete in this genome):
(1) Starch => D-Glucose 1-phosphate. Starch + Orthophosphate <=> Amylose + D-Glucose 1-phosphate (R02111, EC 2.4.1.1). Catalysed by glycogen phosphorylase: FOXG_19221; glycogen debranching enzyme: FOXG_08364.
(2) D-Glucose 1-phosphate <=> D-Glucose 6-phosphate (R08639, EC 5.4.2.2). Catalysed by phosphoglucomutase: FOXG_00670.

Further reactions:
* D-Glucose => D-Glucose 6-phosphate. ATP + D-Glucose <=> ADP + D-Glucose 6-phosphate (R00299, EC 2.7.1.1). Catalysed by hexokinase: FOXG_00556, FOXG_02600, FOXG_03031, FOXG_03194, FOXG_12010.
* alpha,alpha-Trehalose => D-Glucose. alpha,alpha-Trehalose + H2O <=> 2 D-Glucose (R00010, EC 3.2.1.28). Catalysed by alpha,alpha-trehalase: FOXG_05530, FOXG_09264.
* D-Glucose 6-phosphate <=> D-Fructose 6-phosphate (R00771, EC 5.3.1.9). Catalysed by glucose-6-phosphate isomerase: FOXG_07520.
* UDP-glucose + D-Glucose 6-phosphate => alpha,alpha'-Trehalose 6-phosphate. UDP-glucose + alpha-D-Glucose 6-phosphate <=> UDP + alpha,alpha'-Trehalose 6-phosphate (R02737, EC 2.4.1.15). Catalysed by trehalose 6-phosphate synthase: FOXG_07756; trehalose 6-phosphate synthase/phosphatase: FOXG_03746.
* alpha,alpha'-Trehalose 6-phosphate => alpha,alpha-Trehalose. alpha,alpha'-Trehalose 6-phosphate + H2O <=> alpha,alpha-Trehalose + Orthophosphate (R02778, EC 3.1.3.12). Catalysed by trehalose 6-phosphate synthase/phosphatase: FOXG_03746.
* Cellulose => Cellobiose. Cellulose + H2O <=> Cellulose + Cellobiose (R02886, EC 3.2.1.91). Catalysed by cellulose 1,4-beta-cellobiosidase: FOXG_00480, FOXG_12218; cellulose 1,4-beta-cellobiosidase: FOXG_09643.
* Cellobiose => D-Glucose. Cellobiose + H2O <=> 2 D-Glucose (R00306, EC 3.2.1.21). Catalysed by beta-glucosidase: FOXG_02142, FOXG_05597, FOXG_12993, FOXG_13254; beta-glucosidase: FOXG_01101, FOXG_01313, FOXG_01365, FOXG_02349, FOXG_02555, FOXG_02734, FOXG_05708, FOXG_05772, FOXG_09125, FOXG_09571, FOXG_09624, FOXG_09849, FOXG_10148, FOXG_10604, FOXG_10818, FOXG_11801, FOXG_12092, FOXG_12336, FOXG_12989, FOXG_13018, FOXG_13264, FOXG_14550, FOXG_15257, FOXG_17136, FOXG_17167, FOXG_18506.
* Cellulose => Cellodextrin. Cellulose + H2O <=> Cellulose + Cellodextrin (R11307, EC 3.2.1.4). Catalysed by endoglucanase: FOXG_00531, FOXG_02694, FOXG_11081, FOXG_13436, FOXG_16880; cellulase: FOXG_02912.
* Cellodextrin => Cellobiose + D-Glucose. Cellodextrin + (n-2) H2O <=> (n-2) D-Glucose + Cellobiose (R02887, EC 3.2.1.21). Catalysed by beta-glucosidase: FOXG_02142, FOXG_05597, FOXG_12993, FOXG_13254; beta-glucosidase: FOXG_01101, FOXG_01313, FOXG_01365, FOXG_02349, FOXG_02555, FOXG_02734, FOXG_05708, FOXG_05772, FOXG_09125, FOXG_09571, FOXG_09624, FOXG_09849, FOXG_10148, FOXG_10604, FOXG_10818, FOXG_11801, FOXG_12092, FOXG_12336, FOXG_12989, FOXG_13018, FOXG_13264, FOXG_14550, FOXG_15257, FOXG_17136, FOXG_17167, FOXG_18506.
* Cellodextrin <=> Cellobiose (R11308, EC 3.2.1.4, 3.2.1.91). Catalysed by endoglucanase: FOXG_00531, FOXG_02694, FOXG_11081, FOXG_13436, FOXG_16880; cellulose 1,4-beta-cellobiosidase: FOXG_00480, FOXG_12218; cellulase: FOXG_02912; cellulose 1,4-beta-cellobiosidase: FOXG_09643.
* ADP-glucose => D-Glucose 1-phosphate. ADP-glucose + H2O <=> AMP + D-Glucose 1-phosphate (R00951, EC 3.6.1.21). Catalysed by ADP-sugar diphosphatase: FOXG_01293.
* Starch => D-Glucose. Starch + H2O <=> D-Glucose + Starch (R01790, EC 3.2.1.3). Catalysed by glucoamylase: FOXG_08027, FOXG_13566.
* Starch <=> Dextrin + Maltose (R02112, EC 3.2.1.1). Catalysed by alpha-amylase: FOXG_04689, FOXG_16920.
* Maltose => D-Glucose. Maltose + H2O <=> 2 D-Glucose (R00028, EC 3.2.1.20). Catalysed by alpha-glucosidase: FOXG_02663, FOXG_09723, FOXG_16582.
* Dextrin => D-Glucose. Dextrin + H2O <=> D-Glucose + Dextrin (R01791, EC 3.2.1.10, 3.2.1.3). Catalysed by glucoamylase: FOXG_08027, FOXG_13566; oligo-1,6-glucosidase: FOXG_04865, FOXG_07431, FOXG_08942, FOXG_11814, FOXG_14959, FOXG_17586.
* Maltodextrin => Maltose. Maltodextrin + H2O <=> Maltose (R11262, EC 3.2.1.1). Catalysed by alpha-amylase: FOXG_04689, FOXG_16920.
* Sucrose => D-Glucose + D-Fructose. Sucrose + H2O <=> D-Fructose + D-Glucose (R00801, EC 3.2.1.10, 3.2.1.20, 3.2.1.26). Catalysed by oligo-1,6-glucosidase: FOXG_04865, FOXG_07431, FOXG_08942, FOXG_11814, FOXG_14959, FOXG_17586; alpha-glucosidase: FOXG_02663, FOXG_09723, FOXG_16582; beta-fructofuranosidase: FOXG_03211, FOXG_03944, FOXG_04406, FOXG_09916, FOXG_17516, FOXG_17623.
* D-Fructose => D-Fructose 6-phosphate. ATP + D-Fructose <=> ADP + D-Fructose 6-phosphate (R00760, EC 2.7.1.1). Catalysed by hexokinase: FOXG_00556, FOXG_02600, FOXG_03031, FOXG_03194, FOXG_12010.
* Sucrose 6-phosphate => D-Fructose + D-Glucose 6-phosphate. Sucrose 6-phosphate + H2O <=> D-Fructose + D-Glucose 6-phosphate (R03921, EC 3.2.1.26). Catalysed by beta-fructofuranosidase: FOXG_03211, FOXG_03944, FOXG_04406, FOXG_09916, FOXG_17516, FOXG_17623.
* Isomaltose => D-Glucose. Isomaltose + H2O <=> alpha-D-Glucose + D-Glucose (R01718, EC 3.2.1.10). Catalysed by oligo-1,6-glucosidase: FOXG_04865, FOXG_07431, FOXG_08942, FOXG_11814, FOXG_14959, FOXG_17586.
* Levan <=> Levanbiose (R11311, EC 3.2.1.65). Catalysed by levanase: FOXG_11756.
* UDP-glucose => 1,3-beta-D-Glucan. UDP-glucose + 1,3-beta-D-Glucan <=> UDP + 1,3-beta-D-Glucan (R03118, EC 2.4.1.34). Catalysed by 1,3-beta-glucan synthase: FOXG_03721.
* 1,3-beta-D-Glucan => D-Glucose. 1,3-beta-D-Glucan + H2O <=> D-Glucose + 1,3-beta-D-Glucan (R00308, EC 3.2.1.39, 3.2.1.58). Catalysed by glucan endo-1,3-beta-D-glucosidase: FOXG_06041, FOXG_06359; glucan 1,3-beta-glucosidase: FOXG_03177, FOXG_05618, FOXG_16409, FOXG_16943, FOXG_17741, FOXG_19189.
* beta-D-Glucoside => D-Glucose. beta-D-Glucoside + H2O <=> D-Glucose + ROH (R03527, EC 3.2.1.21). Catalysed by beta-glucosidase: FOXG_02142, FOXG_05597, FOXG_12993, FOXG_13254; beta-glucosidase: FOXG_01101, FOXG_01313, FOXG_01365, FOXG_02349, FOXG_02555, FOXG_02734, FOXG_05708, FOXG_05772, FOXG_09125, FOXG_09571, FOXG_09624, FOXG_09849, FOXG_10148, FOXG_10604, FOXG_10818, FOXG_11801, FOXG_12092, FOXG_12336, FOXG_12989, FOXG_13018, FOXG_13264, FOXG_14550, FOXG_15257, FOXG_17136, FOXG_17167, FOXG_18506.

Modules complete in this genome:
* Glycogen degradation, glycogen => glucose-6P (M00855)
* Glycogen biosynthesis, glucose-1P => glycogen/starch (M00854)
